Cytoskeleton organisation > actin and tubulin folding > post-CCT Tubulin folding pathway > TFC tubulin folding cofactors > cofactor (TFC-C)
Acer truncatum, MapMan bin assignment (PLAZA 5.0)

Identifier: 20.3.3.1.3
Parent bin: Cytoskeleton organisation > actin and tubulin folding > post-CCT Tubulin folding pathway > TFC tubulin folding cofactors

Genes assigned to this bin (3):
- Atru.chr11.1549
- Atru.chr7.1487
- Atru.chr7.1491
